Gut microbiome atlas model msp_0476: Steroid hormone biosynthesis
Organism: Muribaculaceae bacterium sp5 (metagenomic species pangenome msp_0476)
5 reactions.
The model file names no subsystems; reactions are grouped by the subsystem or pathway that their identifiers have in BiGG, VMH, KEGG or MetaCyc, so a group may be only a fragment of its pathway.

1. 5alpha-pregnane-3,20-dione:NADP+ 5-oxidoreductase (rxn01583), EC 1.3.1.30
   NADPH + H+ + Progesterone => NADP + 5alpha-Pregnane-3,20-dione  (cytosol)

2. Estrone 3-sulfate sulfohydrolase (rxn02798), EC 3.1.6.1
   H2O + Estrone 3-sulfate => Sulfate + H+ + Estrone  (cytosol)

3. rxn03258, EC 2.1.1.6
   S-Adenosyl-L-methionine + 2-Hydroxyestrone => S-Adenosyl-homocysteine + H+ + 2-Methoxyestrone  (cytosol)

4. rxn03260, EC 2.1.1.-
   S-Adenosyl-L-methionine + 2-OH-Estradiol => S-Adenosyl-homocysteine + H+ + 2-Methoxyestradiol-17beta  (cytosol)

5. 5alpha-Dihydrodeoxycorticosterone:NADP+ 5-oxidoreductase (rxn14322), EC 1.3.1.30
   NADPH + H+ + DOC <=> NADP + Allopregnane-21-ol-3,20-dione  (cytosol)